Virion - Rotavirus - Corvus brachyrhynchos (American crow)
KEGG pathway cbrc03271
Organism: Corvus brachyrhynchos (American crow) (Eukaryotes > Animals > Birds > Passeriformes)
Derived from the reference map by orthology, which does not show that the pathway is active here.
Class: Genetic Information Processing > Information processing in viruses

Genes:
- ITGA2 (103624030): integrin alpha-2 isoform X1 [K06481]
- ITGB1 (103620671): integrin beta-1 isoform X1 [K05719]
